Arginine and proline metabolism in Synechococcus sp. PCC 6312
Subsystem of KBase model GCF_000316685.1, a genome-scale metabolic model of Synechococcus sp. PCC 6312. It holds 21 reactions and 17 genes.
The model file names no subsystems; reactions are grouped by the subsystem or pathway that their identifiers have in BiGG, VMH, KEGG or MetaCyc, so a group may be only a fragment of its pathway.

- FAD + L-Proline ⇌ FADH2 + 1-Pyrroline-5-carboxylate in the cytosol. Proline dehydrogenase (EC 1.5.99.8), encoded by SYN6312_RS07950.
- NADP + L-Proline ⇌ NADPH + 2 H+ + 1-Pyrroline-5-carboxylate in the cytosol. L-Proline:NADP+ 5-oxidoreductase (EC 1.5.1.2), encoded by SYN6312_RS11900.
- NAD + L-Proline ⇌ NADH + 2 H+ + 1-Pyrroline-5-carboxylate in the cytosol. L-Proline:NAD+ 5-oxidoreductase (EC 1.5.1.2), encoded by SYN6312_RS11900.
- 2-Oxoglutarate + N-Acetylornithine ⇌ L-Glutamate + 2-Acetamido-5-oxopentanoate in the cytosol. N2-Acetyl-L-ornithine:2-oxoglutarate aminotransferase (EC 2.6.1.11), encoded by SYN6312_RS07295 and SYN6312_RS07125.
- ATP + L-Glutamate ⇌ ADP + L-Glutamyl 5-phosphate in the cytosol. ATP:L-glutamate 5-phosphotransferase (EC 2.7.2.11), encoded by SYN6312_RS11860.
- NADPH + H+ + L-Glutamyl 5-phosphate → NADP + Phosphate + L-Glutamate5-semialdehyde in the cytosol. L-glutamate-5-semialdehyde:NADP+ 5-oxidoreductase (phosphorylating) (EC 1.2.1.41), encoded by SYN6312_RS12710 and SYN6312_RS07435.
- L-Glutamate5-semialdehyde → H2O + H+ + 1-Pyrroline-5-carboxylate in the cytosol. L-glutamate 5-semialdehyde dehydratase (spontaneous), no gene assigned.
- H2O + NAD + L-Glutamate5-semialdehyde → NADH + L-Glutamate + 2 H+ in the cytosol. L-Glutamate 5-semialdehyde:NAD+ oxidoreductase (EC 1.2.1.88, 1.5.1.12), encoded by SYN6312_RS07950.
- Acetyl-CoA + L-Glutamate → CoA + H+ + N-Acetyl-L-glutamate in the cytosol. Acetyl-CoA:L-glutamate N-acetyltransferase (EC 2.3.1.1), encoded by SYN6312_RS01140.
- L-Glutamate + N-Acetylornithine ⇌ Ornithine + N-Acetyl-L-glutamate in the cytosol. N2-Acetyl-L-ornithine:L-glutamate N-acetyltransferase (EC 2.3.1.35), encoded by SYN6312_RS01140.
- Ornithine + Carbamoylphosphate → Phosphate + H+ + Citrulline in the cytosol. Carbamoyl-phosphate:L-ornithine carbamoyltransferase (EC 2.1.3.3), encoded by SYN6312_RS09150.
- Ornithine + H+ → CO2 + Putrescine in the cytosol. L-ornithine carboxy-lyase (putrescine-forming) (EC 4.1.1.17), no gene assigned.
- ATP + N-Acetyl-L-glutamate ⇌ ADP + n-acetylglutamyl-phosphate in the cytosol. ATP:N-acetyl-L-glutamate 5-phosphotransferase (EC 2.7.2.8), encoded by SYN6312_RS00055.
- NADPH + H+ + n-acetylglutamyl-phosphate → NADP + Phosphate + 2-Acetamido-5-oxopentanoate in the cytosol. N-acetyl-L-glutamate-5-semialdehyde:NADP+ 5-oxidoreductase (phosphrylating) (EC 1.2.1.38), encoded by SYN6312_RS10445.
- H2O + 4-Guanidinobutanamide → NH3 + 4-Guanidinobutanoate in the cytosol. 4-Guanidinobutanamide amidohydrolase (EC 3.5.1.4), encoded by SYN6312_RS00210.
- L-Arginine + H+ → CO2 + Agmatine in the cytosol. L-arginine carboxy-lyase (agmatine-forming) (EC 4.1.1.19), encoded by SYN6312_RS04560.
- H2O + Agmatine → NH3 + N-Carbamoylputrescine in the cytosol. Agmatine iminohydrolase (EC 3.5.3.12), encoded by SYN6312_RS10890.
- H2O + NADP + 4-Aminobutanal → NADPH + 2 H+ + GABA in the cytosol. 4-Aminobutyraldehyde:NAD+ oxidoreductase (EC 1.2.1.3), encoded by SYN6312_RS01095.
- O2 + 2-Oxoglutarate + L-Proline → CO2 + Succinate + trans-4-Hydroxy-L-proline in the cytosol. L-Proline,2-oxoglutarate:oxygen oxidoreductase (4-hydroxylating) (EC 1.14.11.2, 1.14.11.57), encoded by SYN6312_RS09535.
- FAD + trans-4-Hydroxy-L-proline ⇌ FADH2 + 3-Hydroxy-L-1-pyrroline-5-carboxylate in the cytosol. trans-4-Hydroxy-L-proline:(acceptor) oxidoreductase (EC 1.5.-.-), encoded by SYN6312_RS07950.
- H2O + NAD + 4-Aminobutanal → NADH + 2 H+ + GABA in the cytosol. 4-aminobutanal:NAD+ 1-oxidoreductase (EC 1.2.1.-, 1.2.1.19, 1.2.1.3), encoded by SYN6312_RS01095 or SYN6312_RS04740.